Organism: Sphaerotilus natans subsp. natans DSM 6575. Proteins placed by automatic annotation (unreviewed entries).

Other members. Genes: X805_24560 (A0A059KLK3)

Pathway: L-phenylalanine degradation (amino-acid degradation) in Sphaerotilus natans subsp. natans DSM 6575.
